L-methionine biosynthesis via de novo pathway in Pedobacter psychroterrae

Class: Amino-acid biosynthesis. Proteins placed by automatic annotation (unreviewed entries).

Sub-pathway: L-homocysteine from O-succinyl-L-homoserine
Step 1 of 1. Genes: metZ (EZ437_14350, A0A4R0NLJ2)
  O-succinyl-L-homoserine + hydrogen sulfide = L-homocysteine + succinate [RHEA:27826]

Sub-pathway: L-homoserine from L-aspartate
Step 1 of 3: aspartate kinase (EC 2.7.2.4). Genes: EZ437_12020 (A0A4R0NL27), EZ437_15365 (A0A4R0NM24)
  L-aspartate + ATP = 4-phospho-L-aspartate + ADP [RHEA:23776]
Step 1 of 3: aspartate kinase (EC 2.7.2.4); homoserine dehydrogenase (EC 1.1.1.3). Genes: thrA (EZ437_01050, A0A4R0NU96)
  L-aspartate + ATP = 4-phospho-L-aspartate + ADP [RHEA:23776]
  L-homoserine + NAD(+) = L-aspartate 4-semialdehyde + NADH + H(+) [RHEA:15757]
  L-homoserine + NADP(+) = L-aspartate 4-semialdehyde + NADPH + H(+) [RHEA:15761]
Step 2 of 3: aspartate-semialdehyde dehydrogenase (EC 1.2.1.11). Genes: asd (EZ437_00325, A0A4R0NNK4)
  L-aspartate 4-semialdehyde + phosphate + NADP(+) = 4-phospho-L-aspartate + NADPH + H(+) [RHEA:24284]
Step 3 of 3: homoserine dehydrogenase (EC 1.1.1.3). Genes: EZ437_11900 (A0A4R0NNB3)
  L-homoserine + NADP(+) = L-aspartate 4-semialdehyde + NADPH + H(+) [RHEA:15761]

Sub-pathway: L-methionine from L-homocysteine (MetE route)
Step 1 of 1: 5-methyltetrahydropteroyltriglutamate--homocysteine S-methyltransferase (EC 2.1.1.14). Genes: metE (EZ437_19905, A0A4R0NB25)
  5-methyltetrahydropteroyltri-L-glutamate + L-homocysteine = tetrahydropteroyltri-L-glutamate + L-methionine [RHEA:21196]

Sub-pathway: L-methionine from L-homocysteine (MetH route)
Step 1 of 1: methionine synthase (EC 2.1.1.13). Genes: metH (EZ437_01025, A0A4R0NQZ6)
  (6S)-5-methyl-5,6,7,8-tetrahydrofolate + L-homocysteine = (6S)-5,6,7,8-tetrahydrofolate + L-methionine [RHEA:11172]

Sub-pathway: O-acetyl-L-homoserine from L-homoserine
Step 1 of 1: homoserine O-acetyltransferase (EC 2.3.1.31). Genes: metX (EZ437_11905, A0A4R0NMJ4), metA (EZ437_09330, A0A4R0NP39)
  L-homoserine + acetyl-CoA = O-acetyl-L-homoserine + CoA [RHEA:13701]
